Base excision repair - Borrelia puertoricensis
KEGG pathway bpur03410
Organism: Borrelia puertoricensis (Prokaryotes > Bacteria > Spirochaetota > Borrelia)
Genes are placed on KEGG's reference pathway by orthology. The organism may not use every step.
Class: Genetic Information Processing > Replication and repair

Base excision repair (BER) is the predominant DNA damage repair pathway for the processing of small base lesions, derived from oxidation and alkylation damages. BER is normally defined as DNA repair initiated by lesion-specific DNA glycosylases and completed by either of the two sub-pathways: short-patch BER where only one nucleotide is replaced and long-patch BER where 2-13 nucleotides are replaced. Each sub-pathway of BER relies on the formation of protein complexes that assemble at the site of the DNA lesion and facilitate repair in a coordinated fashion. This process of complex formation appears to provide an increase in specificity and efficiency to the BER pathway, thereby facilitating the maintenance of genome integrity by preventing the accumulation of highly toxic repair intermediates.

## Genes
- bpuSUM_000754: endonuclease III [K10773; EC 3.2.2.-, 4.2.99.18]
- ung (bpuSUM_000054): uracil-DNA glycosylase [K03648; EC 3.2.2.27]
- bpuSUM_000419: DNA-3-methyladenine glycosylase [K03652; EC 3.2.2.21]
- bpuSUM_000015: hypothetical protein [K21929; EC 3.2.2.27]
- xth (bpuSUM_000531): exodeoxyribonuclease III [K01142; EC 3.1.11.2]
- polA (bpuSUM_000550): DNA polymerase I [K02335; EC 2.7.7.7]
- recJ (bpuSUM_000254): single-stranded-DNA-specific exonuclease RecJ [K07462; EC 3.1.-.-]
- ligA (bpuSUM_000554): NAD-dependent DNA ligase LigA [K01972; EC 6.5.1.2]
